Pathway: Ubiquinone and other terpenoid-quinone biosynthesis - Camelus bactrianus (Bactrian camel)
KEGG pathway cbai00130
Organism: Camelus bactrianus (Bactrian camel) (Eukaryotes > Animals > Mammals > Artiodactyla)
Derived from the reference map by orthology, which does not show that the pathway is active here.
Class: Metabolism > Metabolism of cofactors and vitamins

## Ubiquinone biosynthesis, eukaryotes, 4-hydroxybenzoate + polyprenyl-PP => ubiquinone (module M00128, complete in this genome)
1) 4-Hydroxybenzoate + all-trans-Polyprenyl diphosphate => 4-Hydroxy-3-polyprenylbenzoate. all-trans-Polyprenyl diphosphate + 4-Hydroxybenzoate <=> 4-Hydroxy-3-polyprenylbenzoate + Diphosphate (R05000, EC 2.5.1.39). Catalysed by 4-hydroxybenzoate polyprenyltransferase: COQ2 (105065157).
2) 4-Hydroxy-3-polyprenylbenzoate => 3,4-Dihydroxy-5-polyprenylbenzoate. 4-Hydroxy-3-polyprenylbenzoate + 2 Reduced [2Fe-2S] ferredoxin + Oxygen + 2 H+ <=> 3,4-Dihydroxy-5-polyprenylbenzoate + 2 Oxidized [2Fe-2S] ferredoxin + H2O (R08770, EC 1.14.15.45). Catalysed by 4-hydroxy-3-polyprenylbenzoate 5-hydroxylase / 2-methoxy-6-polyprenylphenol 4-hydroxylase: COQ6 (105074991).
3) 3,4-Dihydroxy-5-polyprenylbenzoate => 3-Methoxy-4-hydroxy-5-polyprenylbenzoate. 3,4-Dihydroxy-5-polyprenylbenzoate + S-Adenosyl-L-methionine <=> 3-Methoxy-4-hydroxy-5-polyprenylbenzoate + S-Adenosyl-L-homocysteine (R08771, EC 2.1.1.114). Catalysed by polyprenyldihydroxybenzoate methyltransferase / 3-demethylubiquinol 3-O-methyltransferase: COQ3 (105063766).
4) 3-Methoxy-4-hydroxy-5-polyprenylbenzoate => 2-Polyprenyl-6-methoxyphenol. 3-Methoxy-4-hydroxy-5-polyprenylbenzoate <=> 2-Polyprenyl-6-methoxyphenol + CO2 (R08772, EC 4.1.1.130). Catalysed by 4-hydroxy-3-methoxy-5-polyprenylbenzoate decarboxylase: COQ4 (105065982).
5) 2-Polyprenyl-6-methoxyphenol => 2-Methoxy-6-all-trans-polyprenyl-1,4-benzoquinol. 2-Polyprenyl-6-methoxyphenol + 2 Reduced [2Fe-2S] ferredoxin + Oxygen + 2 H+ <=> 2-Methoxy-6-all-trans-polyprenyl-1,4-benzoquinol + 2 Oxidized [2Fe-2S] ferredoxin + H2O (R13426, EC 1.14.15.46). Catalysed by 4-hydroxy-3-polyprenylbenzoate 5-hydroxylase / 2-methoxy-6-polyprenylphenol 4-hydroxylase: COQ6.
6) 2-Methoxy-6-all-trans-polyprenyl-1,4-benzoquinol => 5-Methoxy-2-methyl-3-(all-trans-polyprenyl)benzene-1,4-diol. S-Adenosyl-L-methionine + 2-Methoxy-6-all-trans-polyprenyl-1,4-benzoquinol <=> S-Adenosyl-L-homocysteine + 5-Methoxy-2-methyl-3-(all-trans-polyprenyl)benzene-1,4-diol (R09737, EC 2.1.1.201). Catalysed by 2-methoxy-6-polyprenyl-1,4-benzoquinol methylase: COQ5 (105080573).
7) 5-Methoxy-2-methyl-3-(all-trans-polyprenyl)benzene-1,4-diol <=> 2-Polyprenyl-3-methyl-6-methoxy-1,4-benzoquinone. Reaction R13456. No gene is listed for this step.
8) 2-Polyprenyl-3-methyl-6-methoxy-1,4-benzoquinone => 2-Polyprenyl-3-methyl-5-hydroxy-6-methoxy-1,4-benzoquinone. 2-Polyprenyl-3-methyl-6-methoxy-1,4-benzoquinone + NADH + Oxygen <=> 2-Polyprenyl-3-methyl-5-hydroxy-6-methoxy-1,4-benzoquinone + NAD+ + H2O (R13408, EC 1.14.13.253). Catalysed by 3-demethoxyubiquinone 3-hydroxylase (NADH): COQ7 (105073723).
9) 2-Polyprenyl-3-methyl-5-hydroxy-6-methoxy-1,4-benzoquinone <=> Ubiquinone. 2-Polyprenyl-3-methyl-5-hydroxy-6-methoxy-1,4-benzoquinone + S-Adenosyl-L-methionine <=> Ubiquinone + S-Adenosyl-L-homocysteine (R08781, EC 2.1.1.64). Catalysed by polyprenyldihydroxybenzoate methyltransferase / 3-demethylubiquinol 3-O-methyltransferase: COQ3.

## Further reactions
- 5-Methoxy-2-methyl-3-(all-trans-polyprenyl)benzene-1,4-diol => 3-Demethylubiquinol. 5-Methoxy-2-methyl-3-(all-trans-polyprenyl)benzene-1,4-diol + Reduced acceptor + Oxygen <=> 3-Demethylubiquinol + Acceptor + H2O (R12067, EC 1.14.99.60). Catalysed by 3-demethoxyubiquinol 3-hydroxylase: COQ7.
- Phylloquinol => Vitamin K1 epoxide. Gla protein + Vitamin K1 epoxide + H2O <=> Gla protein precursor + Phylloquinol + CO2 + Oxygen (R05144, EC 4.1.1.90). Catalysed by vitamin K-dependent gamma-carboxylase: GGCX (105072101).
- Vitamin K1 epoxide => Phylloquinone. Phylloquinone + Oxidized dithiothreitol + H2O <=> Vitamin K1 epoxide + Dithiothreitol (R03511, EC 1.17.4.4). Catalysed by vitamin-K-epoxide reductase (warfarin-sensitive): VKORC1 (105082780), VKORC1L1 (105082868).
- Phylloquinone => Phylloquinol. Phylloquinone + NADH + H+ <=> Phylloquinol + NAD+ (R03816, EC 1.6.5.2). Catalysed by NAD(P)H dehydrogenase (quinone): NQO1 (105073349).
- Links 2-Polyprenyl-3-methyl-6-methoxy-1,4-benzoquinone and 2-Polyprenyl-3-methyl-5-hydroxy-6-methoxy-1,4-benzoquinone. 2-Polyprenyl-3-methyl-6-methoxy-1,4-benzoquinone + Reduced acceptor + Oxygen <=> 2-Polyprenyl-3-methyl-5-hydroxy-6-methoxy-1,4-benzoquinone + Acceptor + H2O (R08775, EC 1.14.13.-). Catalysed by 3-demethoxyubiquinol 3-hydroxylase: COQ7.
- Menaquinol => 2,3-Epoxymenaquinone. 2,3-Epoxymenaquinone + Gla protein + H2O <=> Menaquinol + Gla protein precursor + CO2 + Oxygen (R09991, EC 4.1.1.90). Catalysed by vitamin K-dependent gamma-carboxylase: GGCX.
- 2,3-Epoxymenaquinone => Menaquinone. 2,3-Epoxymenaquinone + Dithiothreitol <=> Menaquinone + Oxidized dithiothreitol + H2O (R09992, EC 1.17.4.4). Catalysed by vitamin-K-epoxide reductase (warfarin-sensitive): VKORC1, VKORC1L1.
- Menaquinone => Menaquinol. Menaquinone + H+ + NADH <=> Menaquinol + NAD+ (R02964, EC 1.6.5.2). Catalysed by NAD(P)H dehydrogenase (quinone): NQO1.
- L-Tyrosine => 3-(4-Hydroxyphenyl)pyruvate. L-Tyrosine + 2-Oxoglutarate <=> 3-(4-Hydroxyphenyl)pyruvate + L-Glutamate (R00734, EC 2.6.1.5). Catalysed by tyrosine aminotransferase: TAT (105073518).
- 3-(4-Hydroxyphenyl)pyruvate => Homogentisate. 3-(4-Hydroxyphenyl)pyruvate + Oxygen <=> Homogentisate + CO2 (R02521, EC 1.13.11.27). Catalysed by 4-hydroxyphenylpyruvate dioxygenase: HPD (105080706).
- 2-Hexaprenyl-3-methyl-5-hydroxy-6-methoxy-1,4-benzoquinone => Ubiquinone. 2-Hexaprenyl-3-methyl-5-hydroxy-6-methoxy-1,4-benzoquinone + S-Adenosyl-L-methionine <=> Ubiquinone-6 + S-Adenosyl-L-homocysteine (R02175, EC 2.1.1.64). Catalysed by polyprenyldihydroxybenzoate methyltransferase / 3-demethylubiquinol 3-O-methyltransferase: COQ3.
- S-Adenosyl-L-methionine + 3-Demethylubiquinone-9 <=> S-Adenosyl-L-homocysteine + Ubiquinone-9 (R07235, EC 2.1.1.64). Catalysed by polyprenyldihydroxybenzoate methyltransferase / 3-demethylubiquinol 3-O-methyltransferase: COQ3.
- 2-Polyprenyl-6-methoxyphenol + Oxygen <=> 2-Polyprenyl-6-methoxy-1,4-benzoquinone + H2O (R08773, EC 1.14.13.-). Catalysed by 4-hydroxy-3-polyprenylbenzoate 5-hydroxylase / 2-methoxy-6-polyprenylphenol 4-hydroxylase: COQ6.
- 2-Polyprenyl-6-methoxy-1,4-benzoquinone + S-Adenosyl-L-methionine <=> 2-Polyprenyl-3-methyl-6-methoxy-1,4-benzoquinone + S-Adenosyl-L-homocysteine (R08774). Catalysed by 2-methoxy-6-polyprenyl-1,4-benzoquinol methylase: COQ5.

## Modules complete in this genome
- Ubiquinone biosynthesis, eukaryotes, 4-hydroxybenzoate + polyprenyl-PP => ubiquinone (M00128)
